One subsystem of EMBL GEMs Desemzia incerta DSM 20581, a genome-scale metabolic model of Desemzia incerta DSM 20581: 6 reactions and 3 genes.
The model file names no subsystems; reactions are grouped by the subsystem or pathway that their identifiers have in BiGG, VMH, KEGG or MetaCyc, so a group may be only a fragment of its pathway.

1. Mevalonate kinase  atp, EC 2.7.1.36
   ATP + R Mevalonate → ADP + H+ + R 5 Phosphomevalonate  (cytosol)
   Genes: WP_092479284.1

2. Phosphomevalonate kinase, EC 2.7.4.2
   ATP + R 5 Phosphomevalonate → ADP + R 5 Diphosphomevalonate  (cytosol)
   Genes: WP_092479282.1

3. Diphosphomevalonate decarboxylase, EC 4.1.1.33
   ATP + R 5 Diphosphomevalonate → ADP + CO2 + Isopentenyl diphosphate + Phosphate  (cytosol)
   Genes: WP_092479283.1

4. Mevalonate kinase  ctp, EC 2.7.1.36
   CTP + R Mevalonate → CDP + H+ + R 5 Phosphomevalonate  (cytosol)
   Genes: WP_092479284.1

5. Mevalonate kinase  gtp, EC 2.7.1.36
   GTP + R Mevalonate → GDP + H+ + R 5 Phosphomevalonate  (cytosol)
   Genes: WP_092479284.1

6. Mevalonate kinase  utp, EC 2.7.1.36
   UTP + R Mevalonate → H+ + UDP + R 5 Phosphomevalonate  (cytosol)
   Genes: WP_092479284.1

Genes: WP_092479283.1, WP_092479284.1, WP_092479282.1

Subsystem: Sterol Biosynthesis